# Mismatch repair - Lysinibacillus sphaericus
KEGG pathway lsp03430
Organism: Lysinibacillus sphaericus (Prokaryotes > Bacteria > Bacilli > Lysinibacillus)
Projected from a reference pathway through KEGG orthologs, so not all of it need apply to this organism.
Class: Genetic Information Processing > Replication and repair

DNA mismatch repair (MMR) is a highly conserved biological pathway that plays a key role in maintaining genomic stability. MMR corrects DNA mismatches generated during DNA replication, thereby preventing mutations from becoming permanent in dividing cells. MMR also suppresses homologous recombination and was recently shown to play a role in DNA damage signaling. Defects in MMR are associated with genome-wide instability, predisposition to certain types of cancer including HNPCC, resistance to certain chemotherapeutic agents, and abnormalities in meiosis and sterility in mammalian systems. The Escherichia coli MMR pathway has been extensively studied and is well characterized. In E. coli, the mismatch-activated MutS-MutL-ATP complex licenses MutH to incise the nearest unmethylated GATC sequence. UvrD and an exonuclease generate a gap. This gap is filled by pol III and DNA ligase. The GATC sites are then methylated by Dam. Several human MMR proteins have been identified based on their homology to E. coli MMR proteins. These include human homologs of MutS and MutL. Although E. coli MutS and MutL proteins are homodimers, human MutS and MutL homologs are heterodimers. The role of hemimethylated dGATC sites as a signal for strand discrimination is not conserved from E. coli to human. Human MMR is presumed to be nick-directed in vivo, and is thought to discriminate daughter and template strands using a strand-specific nick.

Genes
mutS (Bsph_1655): DNA mismatch repair protein [K03555]
Bsph_2253: DNA mismatch repair protein [K07456]
Bsph_4066: MutS2 protein [K07456]
mutL (Bsph_1656): DNA mismatch repair protein [K03572]
Bsph_0225: ATP-dependent DNA helicase pcrA [K03657; EC 5.6.2.4]
Bsph_0869: superfamily I DNA helicase [K03657; EC 5.6.2.4]
yvgS (Bsph_4683): YvgS [K03657; EC 5.6.2.4]
Bsph_3512: Exodeoxyribonuclease 7 large subunit [K03601; EC 3.1.11.6]
Bsph_3511: conserved hypothetical protein [K03602; EC 3.1.11.6]
Bsph_3914: Single-stranded-DNA-specific exonuclease recJ [K07462; EC 3.1.-.-]
Bsph_1031: Single-stranded DNA-binding protein (SSB) (Helix-destabilizing protein) [K03111]
Bsph_4768: Single-stranded DNA-binding protein (SSB) (Helix-destabilizing protein) [K03111]
Bsph_p016: single-strand DNA-binding protein [K03111]
Bsph_p017: Single-stranded DNA-binding protein (SSB) (Helix-destabilizing protein) [K03111]
Bsph_4134: DNA polymerase III subunit alpha [K02337; EC 2.7.7.7]
Bsph_1593: DNA polymerase III polC-type [K03763; EC 2.7.7.7]
dnaN (Bsph_0005): DnaN [K02338; EC 2.7.7.7]
Bsph_p018: DNA polymerase III subunit beta [K02338; EC 2.7.7.7]
Bsph_p046: hypothetical protein [K02338; EC 2.7.7.7]
Bsph_0038: DNA polymerase III subunit gamma/tau [K02343; EC 2.7.7.7]
Bsph_p044: DNA polymerase III subunit gamma/tau [K02343; EC 2.7.7.7]
Bsph_3840: Hypothetical yqeN protein [K02340; EC 2.7.7.7]
Bsph_p126: Hypothetical yqeN protein [K02340; EC 2.7.7.7]
Bsph_0051: DNA polymerase III subunit delta' [K02341; EC 2.7.7.7]
Bsph_p045: DNA polymerase III subunit delta' [K02341; EC 2.7.7.7]
Bsph_0226: DNA ligase [K01972; EC 6.5.1.2]
Bsph_0494: Modification methylase DpnIIA [K06223; EC 2.1.1.72]
Bsph_p104: DNA-methyltransferase [K06223; EC 2.1.1.72]
